sucrose degradation II (sucrose synthase)

Organism: Eucalyptus grandis
Source: EgrandisCyc enzyme list, placed on PMN pathways by enzyme name (computationally predicted pathway/genome database)

Identifier: PWY-3801
Pathway class: Sucrose Degradation
Linked pathways: β-D-fructofuranose 6-phosphate -> glycolysis II (from fructose 6-phosphate)
Expected taxonomic range: Cyanobacteriota; Viridiplantae
Evidence in the reference record: experimental

Summary (from the reference record of this pathway):
Oxygen deprivation is a primary stress in plants subjected to flooding. Under low oxygen tensions, plants modify several aspects of their metabolism, in particular by shifting from respiratory to fermentative energy production. Increased activity of the ethanol fermentation pathway from pyruvate allows reoxidation of NADH produced in glycolysis, thus enabling the plant to generate ATP independent of oxidative phosphorylation [PMID 11787018]. Anaerobic treatment of maize seedling was shown to drastically alter the profile of total protein synthesis. In an anaerobic environment 20 proteins, which account for more than 70% of the total translation, are selectively synthesized [PMID 7418006]. Most of the anaerobic proteins identified were found to be enzymes of glycolysis or sugar-phosphate metabolism: sucrose synthase, aldolase, pyruvate decarboxylase, enolase, glucose-6-phosphate isomerase, glyceraldehyde-3-phosphate dehydrogenase, alcohol dehydrogenase [PMID 12509333]. Under anaerobic conditions, sucrose is mobilized from several other pathways to enter glycolysis via its conversion to glucose and fructose. Whereas in an aerobic environment the end-product of glycolysis: pyruvate, is metabolized into acetyl-CoA and carbon dioxide, under anaerobic conditions, pyruvate is metabolized to form either lactate or ethanol. Evidence suggests that the reduction of pyruvate to lactate by lactate dehydrogenase is a minor pathway. Indeed, the lowering of pH concomitant to lactate accumulation is likely to switch off lactate production whilst activating pyruvate decarboxylase involved in the conversion of pyruvate to acetaldehyde, in turn metabolized to ethanol by alcohol dehydrogenase.

Steps:
1. sucrose + UDP + H+ => UDP-α-D-glucose + β-D-fructofuranose (EC 2.4.1.13; SUCROSE-SYNTHASE-RXN)
   enzyme: sucrose synthase, encoded by Eucgr.H03496, Eucgr.H03515, Eucgr.H01094, Eucgr.F01010, Eucgr.B01577, Eucgr.J01640, Eucgr.C03205, Eucgr.C03207, Eucgr.C03199, Eucgr.K02305, Eucgr.C03204, Eucgr.C00769, Eucgr.C03201, Eucgr.K03505, Eucgr.K00816
2. UDP-α-D-glucose + diphosphate <=> α-D-glucopyranose 1-phosphate + UTP + H+ (EC 2.7.7.64, 2.7.7.9; GLUC1PURIDYLTRANS-RXN)
   no enzyme is linked to this step in the database
3. α-D-glucopyranose 1-phosphate <=> D-glucopyranose 6-phosphate (EC 5.4.2.2; PHOSPHOGLUCMUT-RXN)
   enzyme: phosphoglucomutase, encoded by Eucgr.G02157, Eucgr.B02929, Eucgr.B02942, Eucgr.J01084, Eucgr.K00185
4. α-D-glucose 6-phosphate <=> β-D-fructofuranose 6-phosphate (EC 5.3.1.9; PGLUCISOM-RXN)
   enzyme: glucose-6-phosphate isomerase, encoded by Eucgr.G01091, Eucgr.E02131, Eucgr.F02133, Eucgr.F01561
5. β-D-fructofuranose + ATP => H+ + β-D-fructofuranose 6-phosphate + ADP (EC 2.7.1.4; FRUCTOKINASE-RXN)
   enzyme: fructokinase, encoded by Eucgr.A02848, Eucgr.A02851, Eucgr.A00095, Eucgr.F01647, Eucgr.F02835, Eucgr.B03711, Eucgr.B03142, Eucgr.J00734, Eucgr.C00983, Eucgr.K03004, Eucgr.K00187
   follows step 1

Genes (35): Eucgr.H03496, Eucgr.H03515, Eucgr.H01094, Eucgr.F01010, Eucgr.B01577, Eucgr.J01640, Eucgr.C03205, Eucgr.C03207, Eucgr.C03199, Eucgr.K02305, Eucgr.C03204, Eucgr.C00769, Eucgr.C03201, Eucgr.K03505, Eucgr.K00816, Eucgr.G02157, Eucgr.B02929, Eucgr.B02942, Eucgr.J01084, Eucgr.K00185, Eucgr.G01091, Eucgr.E02131, Eucgr.F02133, Eucgr.F01561, Eucgr.A02848, Eucgr.A02851, Eucgr.A00095, Eucgr.F01647, Eucgr.F02835, Eucgr.B03711, Eucgr.B03142, Eucgr.J00734, Eucgr.C00983, Eucgr.K03004, Eucgr.K00187
